Glycerol degradation via glycerol kinase pathway in Ruegeria arenilitoris

Class: Polyol metabolism. Proteins placed by automatic annotation (unreviewed entries).

Sub-pathway: sn-glycerol 3-phosphate from glycerol
Step 1 of 1: glycerol kinase (EC 2.7.1.30). Genes: glpK (RUA8715_02578, A0A238KQG0)
  glycerol + ATP = sn-glycerol 3-phosphate + ADP + H(+) [RHEA:21644]
